MapMan bin: Coenzyme metabolism > molybdenum cofactor biosynthesis > molybdenum ion insertion
Species: Aquilegia oxysepala
Database: MapMan bin assignment (PLAZA 5.0)
Identifier: 7.1.3
Parent bin: Coenzyme metabolism > molybdenum cofactor biosynthesis
Child terms with annotated genes: Coenzyme metabolism > molybdenum cofactor biosynthesis > molybdenum ion insertion > bifunctional molybdopterin adenylyltransferase and molybdenumtransferase (CNX1) (1)

Coenzyme metabolism > molybdenum cofactor biosynthesis > molybdenum ion insertion > bifunctional molybdopterin adenylyltransferase and molybdenumtransferase (CNX1) (1):
Aqoxy3G02341
